Organism: Spongiactinospora gelatinilytica. Proteins placed by automatic annotation (unreviewed entries).

Member: glucose-1-phosphate adenylyltransferase (EC 2.7.7.27). Genes: glgC (C1I98_17900, A0A2W2HZH4)
  alpha-D-glucose 1-phosphate + ATP + H(+) = ADP-alpha-D-glucose + diphosphate [RHEA:12120]
Member: maltokinase (EC 2.7.1.175). Genes: C1I98_12440 (A0A2W2GL83)
  D-maltose + ATP = alpha-maltose 1-phosphate + ADP + H(+) [RHEA:31915]
Other members. Genes: glgB (C1I98_12460, A0A2W2GGG3)

Pathway: glycogen biosynthesis (glycan biosynthesis) in Spongiactinospora gelatinilytica.
